A KEGG organism pathway
Organism: Laribacter hongkongensis (Prokaryotes > Bacteria > Betaproteobacteria > Laribacter)
Projected from a reference pathway through KEGG orthologs, so not all of it need apply to this organism.
Only part of this genome's gene assignments is listed here.

Reaction sequence 1:
Step 1: D-Fructose 6-phosphate => D-Glucosamine 6-phosphate. L-Glutamine + D-Fructose 6-phosphate <=> L-Glutamate + D-Glucosamine 6-phosphate (R00768, EC 2.6.1.16). Catalysed by glutamine---fructose-6-phosphate transaminase (isomerizing): glmS (LHK_02998).
Step 2: D-Glucosamine 6-phosphate <=> alpha-D-Glucosamine 1-phosphate. alpha-D-Glucosamine 1-phosphate <=> D-Glucosamine 6-phosphate (R02060, EC 5.4.2.10). Catalysed by phosphoglucosamine mutase: glmM (LHK_02898).
Step 3: alpha-D-Glucosamine 1-phosphate => N-Acetyl-alpha-D-glucosamine 1-phosphate. Acetyl-CoA + alpha-D-Glucosamine 1-phosphate <=> CoA + N-Acetyl-alpha-D-glucosamine 1-phosphate (R05332, EC 2.3.1.157). Catalysed by bifunctional UDP-N-acetylglucosamine pyrophosphorylase / glucosamine-1-phosphate N-acetyltransferase: glmU (LHK_02999).
Step 4: N-Acetyl-alpha-D-glucosamine 1-phosphate => UDP-N-acetyl-alpha-D-glucosamine. UTP + N-Acetyl-alpha-D-glucosamine 1-phosphate <=> Diphosphate + UDP-N-acetyl-alpha-D-glucosamine (R00416, EC 2.7.7.23). Catalysed by bifunctional UDP-N-acetylglucosamine pyrophosphorylase / glucosamine-1-phosphate N-acetyltransferase: glmU.
Step 5: UDP-N-acetyl-alpha-D-glucosamine => UDP-N-acetyl-3-(1-carboxyvinyl)-D-glucosamine. Phosphoenolpyruvate + UDP-N-acetyl-alpha-D-glucosamine <=> UDP-N-acetyl-3-(1-carboxyvinyl)-D-glucosamine + Orthophosphate (R00660, EC 2.5.1.7). Catalysed by UDP-N-acetylglucosamine 1-carboxyvinyltransferase: murA (LHK_02549).
Step 6: UDP-N-acetyl-3-(1-carboxyvinyl)-D-glucosamine => UDP-N-acetylmuramate. UDP-N-acetylmuramate + NAD+ <=> UDP-N-acetyl-3-(1-carboxyvinyl)-D-glucosamine + NADH + H+ (R03191, EC 1.3.1.98). Catalysed by UDP-N-acetylmuramate dehydrogenase: murB (LHK_02534). Alternatively: UDP-N-acetylmuramate + NADP+ <=> UDP-N-acetyl-3-(1-carboxyvinyl)-D-glucosamine + NADPH + H+ (R03192, EC 1.3.1.98). Catalysed by UDP-N-acetylmuramate dehydrogenase: murB.

Reaction sequence 2:
Step 1: 1,6-Anhydro-N-acetyl-beta-muramate => N-Acetylmuramic acid 6-phosphate. ATP + 1,6-Anhydro-N-acetyl-beta-muramate + H2O <=> ADP + N-Acetylmuramic acid 6-phosphate (R12755, EC 2.7.1.170). Catalysed by anhydro-N-acetylmuramic acid kinase: LHK_02402.
Step 2: N-Acetylmuramic acid 6-phosphate => N-Acetylmuramate. N-Acetylmuramic acid 6-phosphate + H2O <=> N-Acetylmuramate + Orthophosphate (R11785, EC 3.1.3.105). Catalysed by N-acetyl-D-muramate 6-phosphate phosphatase: LHK_00909.
Step 3: N-Acetylmuramate => N-Acetylmuramic acid alpha-1-phosphate. N-Acetylmuramate + ATP <=> N-Acetylmuramic acid alpha-1-phosphate + ADP (R11024, EC 2.7.1.221). Catalysed by N-acetylmuramate 1-kinase: LHK_03192.
Step 4: N-Acetylmuramic acid alpha-1-phosphate => UDP-N-acetylmuramate. N-Acetylmuramic acid alpha-1-phosphate + UTP <=> UDP-N-acetylmuramate + Diphosphate (R11025, EC 2.7.7.99). Catalysed by N-acetyl-alpha-D-muramate 1-phosphate uridylyltransferase: LHK_03191.

Reaction sequence 3:
Step 1: D-Fructose 6-phosphate <=> D-Mannose 6-phosphate. D-Mannose 6-phosphate <=> D-Fructose 6-phosphate (R00772, EC 5.3.1.8). Catalysed by mannose-1-phosphate guanylyltransferase / mannose-6-phosphate isomerase: LHK_00823.
Step 2: D-Mannose 6-phosphate <=> D-Mannose 1-phosphate (R01818, EC 5.4.2.8). Catalysed by phosphomannomutase / phosphoglucomutase: algC (LHK_01493).
Step 3: D-Mannose 1-phosphate <=> GDP-mannose. GTP + D-Mannose 1-phosphate <=> Diphosphate + GDP-mannose (R00885, EC 2.7.7.13). Catalysed by mannose-1-phosphate guanylyltransferase / mannose-6-phosphate isomerase: LHK_00823.

Reaction sequence 4 (genes listed for only part of it):
Step 1: alpha-D-Glucose => alpha-D-Glucose 6-phosphate. Reaction R01786 or R02189.
Step 2: alpha-D-Glucose 6-phosphate <=> D-Glucose 1-phosphate. D-Glucose 1-phosphate <=> alpha-D-Glucose 6-phosphate (R00959, EC 5.4.2.2). Catalysed by phosphomannomutase / phosphoglucomutase: algC.
Step 3: D-Glucose 1-phosphate <=> UDP-glucose. UTP + D-Glucose 1-phosphate <=> Diphosphate + UDP-glucose (R00289, EC 2.7.7.9). Catalysed by UTP--glucose-1-phosphate uridylyltransferase: galU (LHK_02876).

Further reactions:
* UDP-glucose <=> UDP-alpha-D-galactose (R00291, EC 5.1.3.2). Catalysed by UDP-glucose 4-epimerase: LHK_02767, wbmG (LHK_02800), LHK_02801.
* UDP-N-acetyl-alpha-D-glucosamine <=> UDP-N-acetyl-D-mannosamine (R00420, EC 5.1.3.14). Catalysed by UDP-N-acetylglucosamine 2-epimerase (non-hydrolysing): LHK_01421.
* N-Acetyl-D-glucosamine => N-Acetyl-alpha-D-glucosamine 1-phosphate. N-Acetyl-D-glucosamine + ATP <=> N-Acetyl-alpha-D-glucosamine 1-phosphate + ADP (R08968, EC 2.7.1.162, 2.7.1.-). Catalysed by N-acetylmuramate 1-kinase: LHK_03192.
* Chitobiose => N-Acetyl-D-glucosamine. Chitobiose + H2O <=> 2 N-Acetyl-D-glucosamine (R00022, EC 3.2.1.52). Catalysed by beta-N-acetylhexosaminidase: nagZ (LHK_01846).
* alpha-D-Glucose 6-phosphate <=> beta-D-Fructose 6-phosphate (R02740, EC 5.3.1.9). Catalysed by glucose-6-phosphate isomerase: g6pI2 (LHK_02316).
* alpha-D-Glucose 6-phosphate <=> D-Fructose 6-phosphate (R13199, EC 5.3.1.9). Catalysed by glucose-6-phosphate isomerase: g6pI2.
* D-Glucose 1-phosphate <=> CDP-glucose. CTP + D-Glucose 1-phosphate <=> Diphosphate + CDP-glucose (R00956, EC 2.7.7.33). Catalysed by glucose-1-phosphate cytidylyltransferase: LHK_02714.
* D-Glucose 1-phosphate => dTDP-glucose. dTTP + D-Glucose 1-phosphate <=> Diphosphate + dTDP-glucose (R02328, EC 2.7.7.24). Catalysed by glucose-1-phosphate thymidylyltransferase: rfbA (LHK_02995).
* D-Mannose => D-Mannose 6-phosphate. Protein N(pi)-phospho-L-histidine + D-Mannose <=> Protein histidine + D-Mannose 6-phosphate (R02630, EC 2.7.1.191). Catalysed by mannose PTS system EIIA component: LHK_02946.
* D-Fructose => D-Fructose 6-phosphate. ATP + D-Fructose <=> ADP + D-Fructose 6-phosphate (R00760, EC 2.7.1.4). Catalysed by fructokinase: LHK_00113.

This pathway is Amino sugar and nucleotide sugar metabolism - Laribacter hongkongensis.
KEGG pathway lhk00520
Class: Metabolism > Glycan biosynthesis and metabolism

Modules complete in this genome:
* UDP-GlcNAc biosynthesis, prokaryotes, Fru-6P => UDP-GlcNAc (M00909)
* UDP-MurNAc biosynthesis, Fru-6P => UDP-MurNAc (M00995)
* UDP-MurNAc biosynthesis, anhMurNAc => UDP-MurNAc (M00996)
* GDP-Man biosynthesis, Fru-6P => GDP-Man (M01000)
